Methionine Metabolism in Sporomusa ovata DSM 2662
Subsystem of EMBL GEMs Sporomusa ovata DSM 2662, a genome-scale metabolic model of Sporomusa ovata DSM 2662. It holds 15 reactions and 18 genes.
The model file names no subsystems; reactions are grouped by the subsystem or pathway that their identifiers have in BiGG, VMH, KEGG or MetaCyc, so a group may be only a fragment of its pathway.

- Acetyl-CoA + L-Homoserine <=> CoA + O Acetyl L homoserine in the cytosol. Homoserine O trans acetylase (EC 2.3.1.31), encoded by WP_021166583.1 or WP_021168973.1.
- Hydrogen sulfide + O Acetyl L homoserine => Acetate + H+ + L-Homocysteine in the cytosol. O acetylhomoserine  thiol  lyase (EC 2.5.1.49), encoded by WP_021166583.1.
- S-Adenosyl-L-homocysteine + H2O <=> Adenosine + L-Homocysteine in the cytosol. Adenosylhomocysteinase (EC 3.3.1.1), encoded by WP_021170506.1.
- 5-Methyltetrahydrofolate + L-Homocysteine => H+ + L-Methionine + 5,6,7,8-Tetrahydrofolate in the cytosol. Methionine synthase (EC 2.1.1.13), encoded by WP_021166949.1 or WP_021167079.1 or WP_021167097.1 or WP_021171362.1 or WP_028972033.1.
- ATP + H2O + L-Methionine => S-Adenosyl-L-methionine + Phosphate + Diphosphate in the cytosol. Methionine adenosyltransferase (EC 2.5.1.6), encoded by WP_021170570.1.
- S-Adenosyl-L-methionine + Cytosine <=> S-Adenosyl-L-homocysteine + H+ + 5-Methylcytosine in the cytosol. Cytosine 5 methyltransferase (EC 2.1.1.37), no gene assigned.
- Hydrogen peroxide + L-Methionine => H2O + L-Methionine Sulfoxide in the cytosol. Methionine oxidation (spontaneous), spontaneous (no gene).
- L-Methionine Sulfoxide + Reduced thioredoxin => H2O + L-Methionine + Oxidized thioredoxin in the cytosol. L-methionine-S-oxide reductase (EC 1.8.4.14), encoded by WP_021170910.1 or WP_021171024.1 or (WP_021167288.1 and WP_021171024.1) or (WP_021167298.1 and WP_021171024.1) or (WP_021169851.1 and WP_021171024.1) or (WP_021169860.1 and WP_021171024.1).
- Hydrogen peroxide + L-Methionine => H2O + L-methionine-R-sulfoxide in the cytosol. Methionine oxidation 2 (spontaneous), spontaneous (no gene).
- L-methionine-R-sulfoxide + Reduced thioredoxin => H2O + L-Methionine + Oxidized thioredoxin in the cytosol. L-methionine-R-sulfoxide reductase (EC 1.8.4.14), encoded by WP_021170910.1.
- 5-Methyltetrahydrofolate + L-Homocysteine => L-Methionine + 5,6,7,8-Tetrahydrofolate in the cytosol. METS (EC 2.1.1.13), encoded by WP_021166949.1.
- L-Homoserine + Succinyl-CoA => CoA + O-Succinyl-L-homoserine in the cytosol. Homoserine O-succinyltransferase (EC 2.3.1.46), encoded by WP_021168973.1.
- L-Cysteine + O-Succinyl-L-homoserine => L-Cystathionine + H+ + Succinate in the cytosol. O-succinylhomoserine lyase (L-cysteine) (EC 2.5.1.48), encoded by WP_021166583.1.
- L-Cystathionine + H2O => L-Homocysteine + Ammonium + Pyruvate in the cytosol. Cystathionine b-lyase (EC 4.4.1.8), encoded by WP_021166647.1 or WP_021167765.1 or WP_021171029.1.
- Hydrogen sulfide + O-Succinyl-L-homoserine => H+ + L-Homocysteine + Succinate in the cytosol. O-succinylhomoserine lyase (H2S) (EC 2.5.1.48), encoded by WP_021166583.1.

Genes: WP_021170506.1, WP_021166583.1, WP_021166647.1, WP_021167765.1, WP_021171029.1, WP_021168973.1, WP_021170570.1, WP_021166949.1, WP_021167079.1, WP_021167097.1, WP_021171362.1, WP_028972033.1, WP_021170910.1, WP_021171024.1, WP_021167288.1, WP_021167298.1, WP_021169851.1, WP_021169860.1